Glyoxylate and dicarboxylate metabolism in unclassified Anaerobutyricum (metagenomic species pangenome msp_0358)
Subsystem of Gut microbiome atlas model msp_0358, a genome-scale metabolic model of unclassified Anaerobutyricum (metagenomic species pangenome msp_0358). It holds 9 reactions.
The model file names no subsystems; reactions are grouped by the subsystem or pathway that their identifiers have in BiGG, VMH, KEGG or MetaCyc, so a group may be only a fragment of its pathway.

1. Formate:NAD+ oxidoreductase, EC 1.2.1.2
   NAD + Formate → NADH + CO2  (cytosol)

2. glycine synthase, EC 2.1.2.10
   NAD + Glycine + Tetrahydrofolate ⇌ NADH + CO2 + NH3 + 5-10-Methylenetetrahydrofolate  (cytosol)

3. 2-Phosphoglycolate phosphohydrolase, EC 3.1.3.18
   H2O + 2-Phosphoglycolate → Phosphate + H+ + Glycolate  (cytosol)

4. (S)-2-Hydroxy-acid:oxygen 2-oxidoreductase, EC 1.1.3.15
   O2 + Glycolate → H2O2 + Glyoxalate  (cytosol)

5. Glycolate:NAD+ oxidoreductase, EC 1.1.1.26, 1.1.1.29
   NADH + Glyoxalate + H+ → NAD + Glycolate  (cytosol)

6. (R)-Glycerate:NAD+ oxidoreductase, EC 1.1.1.60
   NADH + H+ + Tartronate semialdehyde → NAD + Glycerate  (cytosol)

7. (R)-Glycerate:NADP+ oxidoreductase, EC 1.1.1.60
   NADPH + H+ + Tartronate semialdehyde → NADP + Glycerate  (cytosol)

8. Glycol:NAD+ oxidoreductase, EC 1.1.1.77
   NAD + 1,2-Ethanediol ⇌ NADH + H+ + Glycolaldehyde  (cytosol)

9. L-Glutamate:ferredoxin oxidoreductase (transaminating), EC 1.4.7.1
   2-Oxoglutarate + L-Glutamine + 2 H+ + 2 Reducedferredoxin → 2 L-Glutamate + 2 Oxidizedferredoxin  (cytosol)